One subsystem of EMBL GEMs Kosmotoga olearia TBF 19 5 1, a genome-scale metabolic model of Kosmotoga olearia TBF 19 5 1: 21 reactions and 8 genes.
The model file names no subsystems; reactions are grouped by the subsystem or pathway that their identifiers have in BiGG, VMH, KEGG or MetaCyc, so a group may be only a fragment of its pathway.

1. D alanine D alanine dipeptidase, EC 3.4.13.22
   D-Alanyl-D-alanine + H2O -> 2 D-Alanine  (periplasm)

2. Murein D,D-endopeptidase (murein5px4p) (periplasm)
   H2O + Two disacharide linked murein units, pentapeptide crosslinked tetrapeptide (A2pm->D-ala) (middle of chain) -> Two linked disacharide pentapeptide and tetrapeptide murein units (uncrosslinked, middle of chain)  (periplasm)
   Genes: WP_015868243.1

3. Murein D,D-endopeptidase (murein4px4px4p) (periplasm)
   H2O + Three disacharide linked murein units (tetrapeptide crosslinked tetrapeptide (A2pm->D-ala) & tetrapeptide corsslinked tetrapeptide (A2pm->D-ala)) (middle of chain) -> Three disacharide linked murein units (tetrapeptide crosslinked tetrapeptide (A2pm->D-ala), one uncrosslinked tetrapaptide) (middle of chain)  (periplasm)
   Genes: WP_015868243.1

4. Murein lytic transglycosylase (murein4px4p4p) (periplasm)
   Three disacharide linked murein units (tetrapeptide crosslinked tetrapeptide (A2pm->D-ala), one uncrosslinked tetrapaptide) (middle of chain) -> N-Acetyl-D-glucosamine(anhydrous)N-Acetylmuramyl-tetrapeptide + Two disacharide linked murein units, tetrapeptide corsslinked tetrapeptide (A2pm->D-ala) (middle of chain)  (periplasm)

5. GlcNAc-anhMurNAc tetrapeptide transport in via proton symport (periplasm)
   N-Acetyl-D-glucosamine(anhydrous)N-Acetylmuramyl-tetrapeptide [periplasm] + H+ [periplasm] -> N-Acetyl-D-glucosamine(anhydrous)N-Acetylmuramyl-tetrapeptide [cytosol] + H+ [cytosol]

6. N-Acetyl-D-glucosamine(anhydrous)N-Acetylmuramyl-tetrapeptide amidase
   N-Acetyl-D-glucosamine(anhydrous)N-Acetylmuramyl-tetrapeptide + H2O -> L-alanine-D-glutamate-meso-2,6-diaminoheptanedioate-D-alanine + N-Acetyl-D-glucosamine(anhydrous)N-Acetylmuramic acid  (cytosol)

7. Tetrapeptide L,D-carboxypeptidase
   L-alanine-D-glutamate-meso-2,6-diaminoheptanedioate-D-alanine + H2O -> L-alanine-D-glutamate-meso-2,6-diaminoheptanedioate + D-Alanine  (cytosol)
   Genes: WP_012744817.1

8. UDP-N-acetylmuramate:L-alanyl-gamma-D-glutamyl-meso-diaminopimelate ligase
   L-alanine-D-glutamate-meso-2,6-diaminoheptanedioate + ATP + UDP-N-acetylmuramate -> ADP + H+ + Phosphate + UDP-N-acetylmuramoyl-L-alanyl-D-gamma-glutamyl-meso-2,6-diaminopimelate  (cytosol)

9. N-Acetyl-D-glucosamine(anhydrous)N-Acetylmuramyl beta -1,4-N-acetylglucosaminidase
   N-Acetyl-D-glucosamine(anhydrous)N-Acetylmuramic acid + H2O -> N-Acetyl-D-glucosamine + 1,6-anhydrous-N-Acetylmuramate  (cytosol)
   Genes: WP_015868797.1 or WP_015869312.1 or WP_049753234.1

10. N-acetylglucosamine kinase, EC 2.7.1.59
   N-Acetyl-D-glucosamine + ATP -> N-Acetyl-D-glucosamine 6-phosphate + ADP + H+  (cytosol)

11. 1,6-anhydrous-N-Acetylmuramate kinase
   1,6-anhydrous-N-Acetylmuramate + ATP + H2O -> N-acetylmuramate 6-phosphate + ADP + H+  (cytosol)
   Genes: WP_015868251.1

12. N-Acetyl-D-glucosamine(anhydrous)N-Acetylmuramyl-tetrapeptide L,D-carboxypeptidase
   N-Acetyl-D-glucosamine(anhydrous)N-Acetylmuramyl-tetrapeptide + H2O -> D-Alanine + N-Acetyl-D-glucosamine(anhydrous)N-Acetylmuramyl-tripeptide  (cytosol)
   Genes: WP_012744817.1

13. N-Acetyl-D-glucosamine(anhydrous)N-Acetylmuramyl-tripeptide beta -1,4-N-acetylglucosaminidase
   N-Acetyl-D-glucosamine(anhydrous)N-Acetylmuramyl-tripeptide + H2O -> N-Acetyl-D-glucosamine + 1,6-anhydrous-N-Acetylmuramyl-tripeptide  (cytosol)
   Genes: WP_015868797.1 or WP_015869312.1 or WP_049753234.1

14. Anhydrous-N-Acetylmuramyl-tripeptide amidase
   1,6-anhydrous-N-Acetylmuramyl-tripeptide + H2O -> L-alanine-D-glutamate-meso-2,6-diaminoheptanedioate + 1,6-anhydrous-N-Acetylmuramate  (cytosol)

15. N-Acetyl-D-glucosamine(anhydrous)N-Acetylmuramyl-tetrapeptide beta -1,4-N-acetylglucosaminidase
   N-Acetyl-D-glucosamine(anhydrous)N-Acetylmuramyl-tetrapeptide + H2O -> N-Acetyl-D-glucosamine + 1,6-anhydrous-N-Acetylmuramyl-tetrapeptide  (cytosol)
   Genes: WP_015868797.1 or WP_015869312.1 or WP_049753234.1

16. Anhydrous-N-Acetylmuramyl-tetrapeptide L,D-carboxypeptidase
   1,6-anhydrous-N-Acetylmuramyl-tetrapeptide + H2O -> D-Alanine + 1,6-anhydrous-N-Acetylmuramyl-tripeptide  (cytosol)
   Genes: WP_012744817.1

17. Murein D,D-endopeptidase (murein4px4p) (periplasm)
   H2O + Two disacharide linked murein units, tetrapeptide corsslinked tetrapeptide (A2pm->D-ala) (middle of chain) -> Two linked disacharide tetrapeptide murein units (uncrosslinked, middle of chain)  (periplasm)
   Genes: WP_015868243.1

18. Murein lytic transglycosylase (murein4p4p) (periplasm)
   Two linked disacharide tetrapeptide murein units (uncrosslinked, middle of chain) -> 2 N-Acetyl-D-glucosamine(anhydrous)N-Acetylmuramyl-tetrapeptide  (periplasm)

19. Murein L,D-endopeptidase (murein5px3p) (periplasm)
   H2O + Two disacharide linked murein units, pentapeptide corsslinked tripeptide (A2pm->A2pm) (middle of chain) -> Two linked disacharide pentapeptide and tripeptide murein units (uncrosslinked, middle of chain)  (periplasm)
   Genes: WP_041288802.1 or WP_082853874.1

20. Murein lytic transglycosylase (murein4p3p) (periplasm)
   Two linked disacharide tetrapeptide and tripeptide murein units (uncrosslinked, middle of chain) -> N-Acetyl-D-glucosamine(anhydrous)N-Acetylmuramyl-tripeptide + N-Acetyl-D-glucosamine(anhydrous)N-Acetylmuramyl-tetrapeptide  (periplasm)

21. GlcNAc-anhMurNAc tripeptide transport in via proton symport (periplasm)
   N-Acetyl-D-glucosamine(anhydrous)N-Acetylmuramyl-tripeptide [periplasm] + H+ [periplasm] -> N-Acetyl-D-glucosamine(anhydrous)N-Acetylmuramyl-tripeptide [cytosol] + H+ [cytosol]

Subsystem: Murein Recycling